Organism: Durio zibethinus
Source: MapMan bin assignment (PLAZA 5.0)

E3 ubiquitin ligase component LTN1 (1):
Duzib168G2177

Component RQC2 (1):
Duzib151G0109

MapMan bin: Protein biosynthesis > mRNA quality control > NGD No-Go Decay > Ribosome-associated Quality Control (RQC) complex
Identifier: 17.3.3.2
Parent bin: Protein biosynthesis > mRNA quality control > NGD No-Go Decay
Child terms with annotated genes: Protein biosynthesis > mRNA quality control > NGD No-Go Decay > Ribosome-associated Quality Control (RQC) complex > E3 ubiquitin ligase component LTN1 (1); Protein biosynthesis > mRNA quality control > NGD No-Go Decay > Ribosome-associated Quality Control (RQC) complex > component RQC2 (1)
